A KEGG organism pathway
Organism: Nocardioides marmotae (Prokaryotes > Bacteria > Actinomycetota > Nocardioides)
The steps and any description are KEGG's general ones. This genome's genes are matched to them by orthology.
Only part of this genome's gene assignments is listed here.

Reactions:
* Thiamin monophosphate => Thiamin diphosphate. ATP + Thiamin monophosphate <=> ADP + Thiamin diphosphate (R00617, EC 2.7.4.16). Catalysed by thiamine-monophosphate kinase: HPC71_06980.
* Thiamin monophosphate => Thiamine. Thiamin monophosphate + H2O <=> Thiamine + Orthophosphate (R02135, EC 3.1.3.100). Catalysed by ribosome biogenesis GTPase / thiamine phosphate phosphatase: rsgA (HPC71_15245).
* Thiamin diphosphate => Thiamin monophosphate. Thiamin diphosphate + H2O <=> Thiamin monophosphate + Orthophosphate (R00615, EC 3.6.1.-). Catalysed by ribosome biogenesis GTPase / thiamine phosphate phosphatase: rsgA.
* D-Glyceraldehyde 3-phosphate + Pyruvate => 1-Deoxy-D-xylulose 5-phosphate. Pyruvate + D-Glyceraldehyde 3-phosphate <=> 1-Deoxy-D-xylulose 5-phosphate + CO2 (R05636, EC 2.2.1.7). Catalysed by 1-deoxy-D-xylulose-5-phosphate synthase: HPC71_08950.

This pathway is Thiamine metabolism - Nocardioides marmotae.
KEGG pathway nmar00730
Class: Metabolism > Metabolism of cofactors and vitamins
